diacylglycerol biosynthesis (PUFA enrichment in oilseed)

Organism: Sphagnum fallax
Source: SfallaxCyc enzyme list, placed on PMN pathways by enzyme name (computationally predicted pathway/genome database)

Reactions in order:
1. a phosphatidylcholine + a 1,2-diacyl-sn-glycerol => a 1,2-diacyl-sn-glycerol + a phosphatidylcholine (EC 2.7.8; RXN-12386)
   no enzyme is linked to this step in the database
2. a phosphatidylcholine + CMP + H+ => a 1,2-diacyl-sn-glycerol + CDP-choline (EC 2.7.8.2; RXN-5781)
   enzyme: diacylglycerol cholinephosphotransferase, encoded by Sphfalx09G007600, Sphfalx06G006100

Genes (2): Sphfalx09G007600, Sphfalx06G006100

Identifier: PWY-6804
Pathway class: Fatty Acid and Lipid Biosynthesis
Linked pathways: a phosphatidylcholine -> phospholipid desaturation; a 1,2-diacyl-sn-glycerol -> diacylglycerol and triacylglycerol biosynthesis
Evidence in the reference record: experimental
References: PMID 19833868

Summary (from the reference record of this pathway):
Triacyglycerols (TAG) from vegetable oils are a major source of essential fatty acids in human diet, namely polyunsaturated fatty acids (PUFA) linoleate (18:2) and linolenate (18:3). In oilseeds, TAG is synthesized via the Kennedy pathway, where the precursor diacylglycerol (DAG) is de novo synthesized from glycerol-3-phosphate. In addition to the Kennedy pathway, there are several other paths supplying DAG for TAG biosynthesis during seed development in plants [PMID 19329563]. Since further desaturation of 18:1 to form 18:2 and 18:3 occurs mainly in phosphatidylcholine (PC, see phospholipid desaturation), together, these alternative paths in converting PC to DAG can provide enrichment of the PUFA content in TAG. 1) reverse reaction of CDP-choline:1,2-diacylglycerol cholinephosphotransferase (CPT, 2.7.8.2) Radio tracer studies using microsomes isolated from developing safflower cotyledons indicated that CPT catalyzes a reversible exchange of diacylglycerol moieties between pools of PC and DAG. The maximum activity of CPT coincides with the maximum rate of accumulation of PC and TAG. It is very plausible that the releasing of PUFA-contained DAG from PC, catalyzed by the reverse activity of CPT, may contribute to the enrichment of PUFA in TAG. 2) phosphatidylcholine:diacylglycerol cholinephosphotransferase A novel enzyme was recently isolated from Arabidopsis [PMID 19833868]. The Arabidopsis phosphatidylcholine:diacylglycerol cholinephosphotransferase, encoded by ROD1, catalyzes the transfer of phosphocholine head group from PC to DAG. The interconversion of PC and DAG catalyzed by ROD1 provides a major route through which 18:1 (in DAG) enters PC for further desaturation, and in turn the PUFAs 18:2 and 18:3 (in PC) re-enter to the DAG pool for TAG biosynthesis. Arabidopsis ROD1 mutants had a 40% reduction of 18:2 and 18:3 in the seed TAG. It was postulated that a phospholipase C (3.1.4.3) activity may also generate DAG for TAG synthesis. However no such activity has been reported in developing seeds [PMID 19329563]. Besides the paths depicted here, an acyl editing mechanism also exists that can further enrich PUFA in oilseed TAG [PMID 19329563].
